# Pentose phosphate pathway - Roseimaritima multifibrata
KEGG pathway rml00030
Organism: Roseimaritima multifibrata (Prokaryotes > Bacteria > Planctomycetota > Roseimaritima)
Projected from a reference pathway through KEGG orthologs, so not all of it need apply to this organism.
Class: Metabolism > Carbohydrate metabolism

Pentose phosphate pathway (Pentose phosphate cycle) (module M00004, complete in this genome)
1) beta-D-Glucose 6-phosphate => D-Glucono-1,5-lactone 6-phosphate. beta-D-Glucose 6-phosphate + NADP+ <=> D-Glucono-1,5-lactone 6-phosphate + NADPH + H+ (R02736, EC 1.1.1.363, 1.1.1.49). Catalysed by glucose-6-phosphate 1-dehydrogenase: zwf (FF011L_00550). Alternatively: beta-D-Glucose 6-phosphate + NAD+ <=> D-Glucono-1,5-lactone 6-phosphate + NADH + H+ (R10907, EC 1.1.1.363). Catalysed by glucose-6-phosphate 1-dehydrogenase: zwf.
2) D-Glucono-1,5-lactone 6-phosphate => 6-Phospho-D-gluconate. D-Glucono-1,5-lactone 6-phosphate + H2O <=> 6-Phospho-D-gluconate (R02035, EC 3.1.1.31). Catalysed by 6-phosphogluconolactonase: pgl_2 (FF011L_22410); 6-phosphogluconolactonase: pgl_3 (FF011L_29460).
3) 6-Phospho-D-gluconate => D-Ribulose 5-phosphate. 6-Phospho-D-gluconate + NADP+ <=> D-Ribulose 5-phosphate + CO2 + NADPH + H+ (R01528, EC 1.1.1.44). Catalysed by 6-phosphogluconate dehydrogenase: gndA (FF011L_21320). Alternatively: 6-Phospho-D-gluconate + NAD+ <=> D-Ribulose 5-phosphate + CO2 + NADH + H+ (R10221, EC 1.1.1.343). Catalysed by 6-phosphogluconate dehydrogenase: gndA.
4) D-Ribulose 5-phosphate <=> D-Xylulose 5-phosphate (R01529, EC 5.1.3.1). Catalysed by ribulose-phosphate 3-epimerase: rpe (FF011L_19730).
5) From the product of step 3: D-Ribulose 5-phosphate <=> D-Ribose 5-phosphate. D-Ribose 5-phosphate <=> D-Ribulose 5-phosphate (R01056, EC 5.3.1.6). Catalysed by ribose 5-phosphate isomerase B: ywlF (FF011L_37250), rpiB (FF011L_19690).
6) D-Ribose 5-phosphate + D-Xylulose 5-phosphate <=> Sedoheptulose 7-phosphate + D-Glyceraldehyde 3-phosphate. Sedoheptulose 7-phosphate + D-Glyceraldehyde 3-phosphate <=> D-Ribose 5-phosphate + D-Xylulose 5-phosphate (R01641, EC 2.2.1.1). Catalysed by transketolase: tkt (FF011L_24220).
7) Sedoheptulose 7-phosphate + D-Glyceraldehyde 3-phosphate <=> D-Erythrose 4-phosphate + D-Fructose 6-phosphate (R08575, EC 2.2.1.2). Catalysed by transaldolase: tal_1 (FF011L_18220).
8) D-Erythrose 4-phosphate + D-Xylulose 5-phosphate <=> D-Fructose 6-phosphate + D-Glyceraldehyde 3-phosphate. D-Fructose 6-phosphate + D-Glyceraldehyde 3-phosphate <=> D-Erythrose 4-phosphate + D-Xylulose 5-phosphate (R01067, EC 2.2.1.1). Catalysed by transketolase: tkt.
9) D-Fructose 6-phosphate <=> alpha-D-Glucose 6-phosphate. alpha-D-Glucose 6-phosphate <=> D-Fructose 6-phosphate (R13199, EC 5.3.1.9). Catalysed by glucose-6-phosphate isomerase: pgi (FF011L_41340).
10) alpha-D-Glucose 6-phosphate <=> beta-D-Glucose 6-phosphate (R02739, EC 5.3.1.9). Catalysed by glucose-6-phosphate isomerase: pgi.

Formaldehyde assimilation, ribulose monophosphate pathway (module M00345, partly present)
1) D-Ribulose 5-phosphate + Formaldehyde <=> D-arabino-Hex-3-ulose 6-phosphate (R05338, EC 4.1.2.43). Catalysed by 3-hexulose-6-phosphate synthase: hxlA (FF011L_43020).
2) D-arabino-Hex-3-ulose 6-phosphate <=> D-Fructose 6-phosphate. Reaction R05339. No gene is listed for this step.
3) D-Fructose 6-phosphate => D-Fructose 1,6-bisphosphate. ATP + D-Fructose 6-phosphate <=> ADP + D-Fructose 1,6-bisphosphate (R00756, EC 2.7.1.11). Catalysed by ATP-dependent phosphofructokinase / diphosphate-dependent phosphofructokinase: pfp_1 (FF011L_21340), pfp_2 (FF011L_29610).
4) D-Fructose 1,6-bisphosphate <=> D-Glyceraldehyde 3-phosphate. D-Fructose 1,6-bisphosphate <=> Glycerone phosphate + D-Glyceraldehyde 3-phosphate (R01068, EC 4.1.2.13). Catalysed by fructose-bisphosphate aldolase, class I: fda_2 (FF011L_31520); fructose-bisphosphate aldolase, class II: fda_1 (FF011L_18820).

Further reactions
2-Dehydro-3-deoxy-6-phospho-D-gluconate <=> D-Glyceraldehyde 3-phosphate + Pyruvate (R05605, EC 4.1.2.14). Catalysed by 2-dehydro-3-deoxyphosphogluconate aldolase / (4S)-4-hydroxy-2-oxoglutarate aldolase: eda (FF011L_05960).
D-Ribose 5-phosphate <=> 5-Phospho-alpha-D-ribose 1-diphosphate. ATP + D-Ribose 5-phosphate <=> AMP + 5-Phospho-alpha-D-ribose 1-diphosphate (R01049, EC 2.7.6.1). Catalysed by ribose-phosphate pyrophosphokinase: prs (FF011L_03870).
D-Xylulose 5-phosphate => D-Glyceraldehyde 3-phosphate. D-Xylulose 5-phosphate + Orthophosphate <=> Acetyl phosphate + D-Glyceraldehyde 3-phosphate + H2O (R01621, EC 4.1.2.9). Catalysed by xylulose-5-phosphate/fructose-6-phosphate phosphoketolase: xpkA (FF011L_27490).
D-Fructose 6-phosphate <=> D-Fructose 1,6-bisphosphate. Diphosphate + D-Fructose 6-phosphate <=> Orthophosphate + D-Fructose 1,6-bisphosphate (R00764, EC 2.7.1.90). Catalysed by ATP-dependent phosphofructokinase / diphosphate-dependent phosphofructokinase: pfp_1, pfp_2.
D-Fructose 1,6-bisphosphate => D-Fructose 6-phosphate. D-Fructose 1,6-bisphosphate + H2O <=> D-Fructose 6-phosphate + Orthophosphate (R00762, EC 3.1.3.11). Catalysed by fructose-1,6-bisphosphatase III: fbp (FF011L_04920).
alpha-D-Glucose 6-phosphate <=> beta-D-Fructose 6-phosphate (R02740, EC 5.3.1.9). Catalysed by glucose-6-phosphate isomerase: pgi.
D-Glycerate => 2-Phospho-D-glycerate. D-Glycerate + ATP <=> 2-Phospho-D-glycerate + ADP (R08572, EC 2.7.1.165). Catalysed by glycerate 2-kinase: ttuD (FF011L_19670).
D-Glucono-1,5-lactone => D-Gluconic acid. D-Glucono-1,5-lactone + H2O <=> D-Gluconic acid (R01519, EC 3.1.1.17). Catalysed by gluconolactonase: gnl_3 (FF011L_40530), gnl_1 (FF011L_00110).
D-Ribose <=> D-Ribose 5-phosphate. ATP + D-Ribose <=> ADP + D-Ribose 5-phosphate (R01051, EC 2.7.1.15). Catalysed by ribokinase: rbsK (FF011L_31280).
alpha-D-Ribose 1-phosphate <=> D-Ribose 5-phosphate (R01057, EC 5.4.2.2). Catalysed by phosphoglucomutase: pgm (FF011L_48320).
beta-D-Glucose <=> D-Glucono-1,5-lactone. beta-D-Glucose + NAD+ <=> D-Glucono-1,5-lactone + NADH + H+ (R01520, EC 1.1.1.47). Catalysed by glucose 1-dehydrogenase: ycdF_2 (FF011L_36370).
beta-D-Glucose <=> D-Glucono-1,5-lactone. beta-D-Glucose + NADP+ <=> D-Glucono-1,5-lactone + NADPH + H+ (R01521, EC 1.1.1.47). Catalysed by glucose 1-dehydrogenase: ycdF_2.
2-Deoxy-D-ribose 5-phosphate <=> D-Glyceraldehyde 3-phosphate. 2-Deoxy-D-ribose 5-phosphate <=> D-Glyceraldehyde 3-phosphate + Acetaldehyde (R01066, EC 4.1.2.4). Catalysed by deoxyribose-phosphate aldolase: deoC1 (FF011L_20960).
Deoxyribose <=> 2-Deoxy-D-ribose 5-phosphate. 2-Deoxy-D-ribose 5-phosphate + ADP <=> Deoxyribose + ATP (R02750, EC 2.7.1.15). Catalysed by ribokinase: rbsK.

Other genes on the map
adhT (FF011L_13840): Alcohol dehydrogenase [K22969; EC 1.1.1.47]

Modules complete in this genome
Pentose phosphate pathway (Pentose phosphate cycle) (M00004)
PRPP biosynthesis, ribose-5P => PRPP (M00005)
Pentose phosphate pathway, oxidative phase, glucose-6P => ribulose-5P (M00006)
Pentose phosphate pathway, non-oxidative phase, fructose-6P => ribose-5P (M00007)
